Organism: Sulfuriroseicoccus oceanibius T37, genome GCF_010681825.2 (Verrucomicrobiota); 7 of 12 orthologous groups of one pathway present.

- MenF, Isochorismate synthase (COG1169; EC 5.4.4.2): G3M56_RS11500 (WP_235203418.1, 355 aa)
- MenD, 2-succinyl-5-enolpyruvyl-6-hydroxy-3-cyclohexene-1-carboxylate synthase (COG1165; EC 2.2.1.9): G3M56_RS05825 (WP_164362776.1, 562 aa)
- MenH, 2-succinyl-6-hydroxy-2,4-cyclohexadiene-1-carboxylate synthase (COG0596; EC 4.2.99.20): G3M56_RS01350 (WP_164363978.1, 558 aa), G3M56_RS05830 (WP_164362777.1, 244 aa)
- MenE/FadK, O-succinylbenzoic acid-CoA ligase (COG0318; EC 6.2.1.26): G3M56_RS00220 (WP_164364904.1, 717 aa), G3M56_RS05870 (WP_164362789.1, 396 aa), G3M56_RS10100 (WP_164362333.1, 512 aa)
- MenB, 1,4-dihydroxy-2-naphthoyl-CoA synthase (COG0447; EC 4.1.3.36): G3M56_RS13730 (WP_164365342.1, 296 aa)
- FadM, 1,4-dihydroxy-2-naphthoyl-CoA hydrolase (COG0824; EC 3.1.2.28): G3M56_RS02770 (WP_235203550.1, 145 aa), G3M56_RS10360 (WP_164362248.1, 147 aa)
- MenA, 1,4-dihydroxy-2-naphthoate polyprenyltransferase (COG1575; EC 2.5.1.74): G3M56_RS05835 (WP_164362779.1, 294 aa)
Not found in this genome: MenC (COG1441), MqnA (COG1427), Add (COG1816), MtnN (COG0775), MqnD (COG2107)

Pathway or system: Menaquinone biosynthesis.
